Organism: Macaca nemestrina. Proteins placed by automatic annotation (unreviewed entries).

Sub-pathway: 5-amino-1-(5-phospho-D-ribosyl)imidazole from N(2)-formyl-N(1)-(5-phospho-D-ribosyl)glycinamide
Step 2 of 2: phosphoribosylformylglycinamidine cyclo-ligase (EC 6.3.3.1); phosphoribosylamine--glycine ligase (EC 6.3.4.13); phosphoribosylglycinamide formyltransferase 1 (EC 2.1.2.2). Genes: ENSMNEG00000037254.1 (A0A2K6CVU3)
  2-formamido-N(1)-(5-O-phospho-beta-D-ribosyl)acetamidine + ATP = 5-amino-1-(5-phospho-beta-D-ribosyl)imidazole + ADP + phosphate + H(+) [RHEA:23032]
  5-phospho-beta-D-ribosylamine + glycine + ATP = N(1)-(5-phospho-beta-D-ribosyl)glycinamide + ADP + phosphate + H(+) [RHEA:17453]
  N(1)-(5-phospho-beta-D-ribosyl)glycinamide + (6R)-10-formyltetrahydrofolate = N(2)-formyl-N(1)-(5-phospho-beta-D-ribosyl)glycinamide + (6S)-5,6,7,8-tetrahydrofolate + H(+) [RHEA:15053]

Sub-pathway: 5-amino-1-(5-phospho-D-ribosyl)imidazole-4-carboxamide from 5-amino-1-(5-phospho-D-ribosyl)imidazole-4-carboxylate
Step 1 of 2: phosphoribosylaminoimidazolesuccinocarboxamide synthase (EC 6.3.2.6); phosphoribosylaminoimidazole carboxylase (EC 4.1.1.21). Genes: ENSMNEG00000044037.1 (A0A2K6E392)
  5-amino-1-(5-phospho-D-ribosyl)imidazole-4-carboxylate + L-aspartate + ATP = (2S)-2-[5-amino-1-(5-phospho-beta-D-ribosyl)imidazole-4-carboxamido]succinate + ADP + phosphate + 2 H(+) [RHEA:22628]
  5-amino-1-(5-phospho-D-ribosyl)imidazole-4-carboxylate + H(+) = 5-amino-1-(5-phospho-beta-D-ribosyl)imidazole + CO2 [RHEA:10792]
Step 2 of 2: adenylosuccinate lyase (EC 4.3.2.2). Genes: ENSMNEG00000036502.1 (A0A2K6CR49)
  N(6)-(1,2-dicarboxyethyl)-AMP = fumarate + AMP [RHEA:16853]
  (2S)-2-[5-amino-1-(5-phospho-beta-D-ribosyl)imidazole-4-carboxamido]succinate = 5-amino-1-(5-phospho-beta-D-ribosyl)imidazole-4-carboxamide + fumarate [RHEA:23920]
Step 2 of 2: adenylosuccinate lyase (EC 4.3.2.2). Genes: ENSMNEG00000036502.1 (A0A2K6CR38)
  (2S)-2-[5-amino-1-(5-phospho-beta-D-ribosyl)imidazole-4-carboxamido]succinate = 5-amino-1-(5-phospho-beta-D-ribosyl)imidazole-4-carboxamide + fumarate [RHEA:23920]
  N(6)-(1,2-dicarboxyethyl)-AMP = fumarate + AMP [RHEA:16853]

Sub-pathway: IMP from 5-formamido-1-(5-phospho-D-ribosyl)imidazole-4-carboxamide
Step 1 of 1: IMP cyclohydrolase (EC 3.5.4.10); phosphoribosylaminoimidazolecarboxamide formyltransferase (EC 2.1.2.3). Genes: ENSMNEG00000033660.1 (A0A2K6C7K1)
  IMP + H2O = 5-formamido-1-(5-phospho-D-ribosyl)imidazole-4-carboxamide [RHEA:18445]
  (6R)-10-formyltetrahydrofolate + 5-amino-1-(5-phospho-beta-D-ribosyl)imidazole-4-carboxamide = 5-formamido-1-(5-phospho-D-ribosyl)imidazole-4-carboxamide + (6S)-5,6,7,8-tetrahydrofolate [RHEA:22192]
  10-formyldihydrofolate + 5-amino-1-(5-phospho-beta-D-ribosyl)imidazole-4-carboxamide = 5-formamido-1-(5-phospho-D-ribosyl)imidazole-4-carboxamide + 7,8-dihydrofolate [RHEA:59144]

Sub-pathway: N(1)-(5-phospho-D-ribosyl)glycinamide from 5-phospho-alpha-D-ribose 1-diphosphate
Step 1 of 2: amidophosphoribosyltransferase (EC 2.4.2.14). Genes: ENSMNEG00000040243.1 (A0A2K6DDR8)
  5-phospho-beta-D-ribosylamine + L-glutamate + diphosphate = 5-phospho-alpha-D-ribose 1-diphosphate + L-glutamine + H2O [RHEA:14905]

Not placed at a step:
Other members. Genes: ENSMNEG00000040697.1 (A0A2K6DH00)

Pathway: IMP biosynthesis via de novo pathway (purine metabolism) in Macaca nemestrina.
